Solute transport > channels > AMT family > ammonium transporter (AMT2/3)
Trochodendron aralioides, MapMan bin assignment (PLAZA 5.0)

Identifier: 24.3.4.2
Parent bin: Solute transport > channels > AMT family

Genes assigned to this bin (16):
TAR131G0004, TAR131G0007, TAR362G0710, TAR381G0818, TAR381G1368, TAR383G0354, TAR383G0508, TAR623G1270, TAR623G1762, TAR624G0213, TAR625G0607, TAR625G0884, TAR625G1279, TAR626G0437, TAR626G0780, TAR636G3638
